Organism: Medicago truncatula
Source: MapMan bin assignment (PLAZA 5.0)

Genes assigned to this bin (1):
- Medtr2g101820

MapMan bin: Photosynthesis > photophosphorylation > photosystem I > PS-I complex > component PsaH
Identifier: 1.1.4.2.8
Parent bin: Photosynthesis > photophosphorylation > photosystem I > PS-I complex
